branchiootic syndrome 3
Mus musculus, Rat Genome Database disease ontology annotations

A branchiootic syndrome that has material basis in heterozygous mutation in the SIX1 gene on chromosome 14q23.

Identifier: DOID:0061210
Synonyms: BOS3; BO Syndrome 3
Parent terms: is a autosomal dominant disease; is a branchiootic syndrome
Evidence codes: ISO sequence orthology

Genes annotated directly (1):
- Six1 (sine oculis-related homeobox 1): ISO from CTD; ISO from OMIM; ISO from ClinVar PMID:10777717
